A KEGG organism pathway
Organism: Arcobacter venerupis (Prokaryotes > Bacteria > Campylobacterota > Arcobacter)
Derived from the reference map by orthology, which does not show that the pathway is active here.

[Genes]
fadD (AVENP_1214): long-chain acyl-CoA synthetase [K01897; EC 6.2.1.3]
icd (AVENP_1476): isocitrate dehydrogenase, monomeric [K00031; EC 1.1.1.42]
katA (AVENP_2172): catalase [K03781; EC 1.11.1.6]
sodB (AVENP_2193): superoxide dismutase (Fe) [K04564; EC 1.15.1.1]

Name of this pathway: Peroxisome - Arcobacter venerupis
KEGG pathway avp04146
Class: Cellular Processes > Transport and catabolism
